Gluconeogenesis in Nematocida ausubeli

Class: Carbohydrate biosynthesis. Proteins placed by automatic annotation (unreviewed entries).

Member: triose-phosphate isomerase (EC 5.3.1.1). Genes: NESG_01449 (A0A086J2G1)
  D-glyceraldehyde 3-phosphate = dihydroxyacetone phosphate [RHEA:18585]
